Fatty acid elongation - Arvicanthis niloticus (African grass rat)
KEGG pathway anu00062
Organism: Arvicanthis niloticus (African grass rat) (Eukaryotes > Animals > Mammals > Rodents)
The steps and any description are KEGG's general ones. This genome's genes are matched to them by orthology.
Class: Metabolism > Lipid metabolism

Fatty acid elongation in mitochondria (module M00085, complete in this genome):
Step 1: Acyl-CoA + Acetyl-CoA => 3-Oxoacyl-CoA. Acyl-CoA + Acetyl-CoA <=> CoA + 3-Oxoacyl-CoA (R00391, EC 2.3.1.16). Catalysed by acetyl-CoA acyltransferase 2: Acaa2 (117720173); acetyl-CoA acyltransferase: Hadhb (117716893).
Step 2: 3-Oxoacyl-CoA <=> (3S)-3-Hydroxyacyl-CoA. (3S)-3-Hydroxyacyl-CoA + NAD+ <=> 3-Oxoacyl-CoA + NADH + H+ (R01778, EC 1.1.1.211). Catalysed by enoyl-CoA hydratase / long-chain 3-hydroxyacyl-CoA dehydrogenase: Hadha (117716963).
Step 3: (3S)-3-Hydroxyacyl-CoA <=> trans-2,3-Dehydroacyl-CoA. (3S)-3-Hydroxyacyl-CoA <=> trans-2,3-Dehydroacyl-CoA + H2O (R02685, EC 4.2.1.17). Catalysed by enoyl-CoA hydratase: Echs1 (117713582); enoyl-CoA hydratase / long-chain 3-hydroxyacyl-CoA dehydrogenase: Hadha.
Step 4: trans-2,3-Dehydroacyl-CoA => Acyl-CoA. Acyl-CoA + NADP+ <=> trans-2,3-Dehydroacyl-CoA + NADPH + H+ (R07162, EC 1.3.1.38). Catalysed by mitochondrial enoyl-[acyl-carrier protein] reductase / trans-2-enoyl-CoA reductase: Mecr (117708166).
Step 5: From the substrate of step 1: Butanoyl-CoA + Acetyl-CoA => 3-Oxohexanoyl-CoA. Acetyl-CoA + Butanoyl-CoA <=> CoA + 3-Oxohexanoyl-CoA (R01177, EC 2.3.1.16). Catalysed by acetyl-CoA acyltransferase 2: Acaa2; acetyl-CoA acyltransferase: Hadhb.
Step 6: 3-Oxohexanoyl-CoA <=> (S)-Hydroxyhexanoyl-CoA. (S)-Hydroxyhexanoyl-CoA + NAD+ <=> 3-Oxohexanoyl-CoA + NADH + H+ (R04748, EC 1.1.1.211). Catalysed by enoyl-CoA hydratase / long-chain 3-hydroxyacyl-CoA dehydrogenase: Hadha.
Step 7: (S)-Hydroxyhexanoyl-CoA <=> trans-Hex-2-enoyl-CoA. (S)-Hydroxyhexanoyl-CoA <=> trans-Hex-2-enoyl-CoA + H2O (R04749, EC 4.2.1.17). Catalysed by enoyl-CoA hydratase: Echs1; enoyl-CoA hydratase / long-chain 3-hydroxyacyl-CoA dehydrogenase: Hadha.
Step 8: trans-Hex-2-enoyl-CoA => Hexanoyl-CoA. trans-Hex-2-enoyl-CoA + NADPH + H+ <=> Hexanoyl-CoA + NADP+ (R06985, EC 1.3.1.38). Catalysed by mitochondrial enoyl-[acyl-carrier protein] reductase / trans-2-enoyl-CoA reductase: Mecr.
Step 9: Hexanoyl-CoA + Acetyl-CoA => 3-Oxooctanoyl-CoA. Hexanoyl-CoA + Acetyl-CoA <=> CoA + 3-Oxooctanoyl-CoA (R04747, EC 2.3.1.16). Catalysed by acetyl-CoA acyltransferase 2: Acaa2; acetyl-CoA acyltransferase: Hadhb.
Step 10: 3-Oxooctanoyl-CoA <=> (S)-3-Hydroxyoctanoyl-CoA. (S)-3-Hydroxyoctanoyl-CoA + NAD+ <=> 3-Oxooctanoyl-CoA + NADH + H+ (R04745, EC 1.1.1.211). Catalysed by enoyl-CoA hydratase / long-chain 3-hydroxyacyl-CoA dehydrogenase: Hadha.
Step 11: (S)-3-Hydroxyoctanoyl-CoA <=> trans-Oct-2-enoyl-CoA. (S)-3-Hydroxyoctanoyl-CoA <=> trans-Oct-2-enoyl-CoA + H2O (R04746, EC 4.2.1.17). Catalysed by enoyl-CoA hydratase: Echs1; enoyl-CoA hydratase / long-chain 3-hydroxyacyl-CoA dehydrogenase: Hadha.
Step 12: trans-Oct-2-enoyl-CoA => Octanoyl-CoA. Octanoyl-CoA + NADP+ <=> trans-Oct-2-enoyl-CoA + NADPH + H+ (R03776, EC 1.3.1.38). Catalysed by mitochondrial enoyl-[acyl-carrier protein] reductase / trans-2-enoyl-CoA reductase: Mecr.
Step 13: Octanoyl-CoA + Acetyl-CoA => 3-Oxodecanoyl-CoA. Octanoyl-CoA + Acetyl-CoA <=> CoA + 3-Oxodecanoyl-CoA (R03778, EC 2.3.1.16). Catalysed by acetyl-CoA acyltransferase 2: Acaa2; acetyl-CoA acyltransferase: Hadhb.
Step 14: 3-Oxodecanoyl-CoA <=> (S)-Hydroxydecanoyl-CoA. (S)-Hydroxydecanoyl-CoA + NAD+ <=> 3-Oxodecanoyl-CoA + NADH + H+ (R04743, EC 1.1.1.211). Catalysed by enoyl-CoA hydratase / long-chain 3-hydroxyacyl-CoA dehydrogenase: Hadha.
Step 15: (S)-Hydroxydecanoyl-CoA <=> trans-Dec-2-enoyl-CoA. (S)-Hydroxydecanoyl-CoA <=> trans-Dec-2-enoyl-CoA + H2O (R04744, EC 4.2.1.17). Catalysed by enoyl-CoA hydratase: Echs1; enoyl-CoA hydratase / long-chain 3-hydroxyacyl-CoA dehydrogenase: Hadha.
Step 16: trans-Dec-2-enoyl-CoA => Decanoyl-CoA. Decanoyl-CoA + NADP+ <=> trans-Dec-2-enoyl-CoA + NADPH + H+ (R04753, EC 1.3.1.38). Catalysed by mitochondrial enoyl-[acyl-carrier protein] reductase / trans-2-enoyl-CoA reductase: Mecr.
Step 17: Decanoyl-CoA + Acetyl-CoA => 3-Oxododecanoyl-CoA. Decanoyl-CoA + Acetyl-CoA <=> CoA + 3-Oxododecanoyl-CoA (R04742, EC 2.3.1.16). Catalysed by acetyl-CoA acyltransferase 2: Acaa2; acetyl-CoA acyltransferase: Hadhb.
Step 18: 3-Oxododecanoyl-CoA <=> (S)-3-Hydroxydodecanoyl-CoA. (S)-3-Hydroxydodecanoyl-CoA + NAD+ <=> 3-Oxododecanoyl-CoA + NADH + H+ (R04741, EC 1.1.1.211). Catalysed by enoyl-CoA hydratase / long-chain 3-hydroxyacyl-CoA dehydrogenase: Hadha.
Step 19: (S)-3-Hydroxydodecanoyl-CoA <=> 2-trans-Dodecenoyl-CoA. (S)-3-Hydroxydodecanoyl-CoA <=> 2-trans-Dodecenoyl-CoA + H2O (R04170, EC 4.2.1.17). Catalysed by enoyl-CoA hydratase: Echs1; enoyl-CoA hydratase / long-chain 3-hydroxyacyl-CoA dehydrogenase: Hadha.
Step 20: 2-trans-Dodecenoyl-CoA => Lauroyl-CoA. Lauroyl-CoA + NADP+ <=> 2-trans-Dodecenoyl-CoA + NADPH + H+ (R03856, EC 1.3.1.38). Catalysed by mitochondrial enoyl-[acyl-carrier protein] reductase / trans-2-enoyl-CoA reductase: Mecr.
Step 21: Lauroyl-CoA + Acetyl-CoA => 3-Oxotetradecanoyl-CoA. Lauroyl-CoA + Acetyl-CoA <=> CoA + 3-Oxotetradecanoyl-CoA (R03858, EC 2.3.1.16). Catalysed by acetyl-CoA acyltransferase 2: Acaa2; acetyl-CoA acyltransferase: Hadhb.
Step 22: 3-Oxotetradecanoyl-CoA <=> (S)-3-Hydroxytetradecanoyl-CoA. (S)-3-Hydroxytetradecanoyl-CoA + NAD+ <=> 3-Oxotetradecanoyl-CoA + NADH (R04739, EC 1.1.1.211). Catalysed by enoyl-CoA hydratase / long-chain 3-hydroxyacyl-CoA dehydrogenase: Hadha.
Step 23: (S)-3-Hydroxytetradecanoyl-CoA <=> trans-Tetradec-2-enoyl-CoA. (S)-3-Hydroxytetradecanoyl-CoA <=> trans-Tetradec-2-enoyl-CoA + H2O (R04740, EC 4.2.1.17). Catalysed by enoyl-CoA hydratase: Echs1; enoyl-CoA hydratase / long-chain 3-hydroxyacyl-CoA dehydrogenase: Hadha.
Step 24: trans-Tetradec-2-enoyl-CoA => Tetradecanoyl-CoA. Tetradecanoyl-CoA + NADP+ <=> trans-Tetradec-2-enoyl-CoA + NADPH + H+ (R03989, EC 1.3.1.38). Catalysed by mitochondrial enoyl-[acyl-carrier protein] reductase / trans-2-enoyl-CoA reductase: Mecr.
Step 25: Tetradecanoyl-CoA + Acetyl-CoA => 3-Oxopalmitoyl-CoA. Tetradecanoyl-CoA + Acetyl-CoA <=> CoA + 3-Oxopalmitoyl-CoA (R03991, EC 2.3.1.16). Catalysed by acetyl-CoA acyltransferase 2: Acaa2; acetyl-CoA acyltransferase: Hadhb.
Step 26: 3-Oxopalmitoyl-CoA <=> (S)-3-Hydroxyhexadecanoyl-CoA. (S)-3-Hydroxyhexadecanoyl-CoA + NAD+ <=> 3-Oxopalmitoyl-CoA + NADH + H+ (R04737, EC 1.1.1.211). Catalysed by enoyl-CoA hydratase / long-chain 3-hydroxyacyl-CoA dehydrogenase: Hadha.
Step 27: (S)-3-Hydroxyhexadecanoyl-CoA <=> trans-Hexadec-2-enoyl-CoA. (S)-3-Hydroxyhexadecanoyl-CoA <=> trans-Hexadec-2-enoyl-CoA + H2O (R04738, EC 4.2.1.17). Catalysed by enoyl-CoA hydratase: Echs1; enoyl-CoA hydratase / long-chain 3-hydroxyacyl-CoA dehydrogenase: Hadha.
Step 28: trans-Hexadec-2-enoyl-CoA => Palmitoyl-CoA. Palmitoyl-CoA + NADP+ <=> trans-Hexadec-2-enoyl-CoA + NADPH + H+ (R01278, EC 1.3.1.38). Catalysed by mitochondrial enoyl-[acyl-carrier protein] reductase / trans-2-enoyl-CoA reductase: Mecr.

Further reactions:
  Palmitoyl-CoA => Hexadecanoic acid. Palmitoyl-CoA + H2O <=> CoA + Hexadecanoic acid (R01274, EC 3.1.2.2, 3.1.2.22). Catalysed by acyl-coenzyme A thioesterase 1/2/4: 143436987, 143436990, Acot4 (143436992), 143436994, 143436995; palmitoyl-protein thioesterase: 117708366, Ppt2 (117724841); acyl-coenzyme A thioesterase 7: Acot7 (117709257).
  Malonyl-CoA + Very-long-chain acyl-CoA => Very-long-chain 3-oxoacyl-CoA. Very-long-chain acyl-CoA + Malonyl-CoA <=> Very-long-chain 3-oxoacyl-CoA + CO2 + CoA (R10825, EC 2.3.1.199). Catalysed by elongation of very long chain fatty acids protein 6: Elovl6 (117706867); elongation of very long chain fatty acids protein 2: Elovl2 (117714168); elongation of very long chain fatty acids protein 5: Elovl5 (117712879); elongation of very long chain fatty acids protein 1: Elovl1 (117708454); elongation of very long chain fatty acids protein 3: Elovl3 (117695747); elongation of very long chain fatty acids protein 4: Elovl4 (117725034); elongation of very long chain fatty acids protein 7: Elovl7 (117724034).
  Very-long-chain 3-oxoacyl-CoA => Very-long-chain (3R)-3-hydroxyacyl-CoA. Very-long-chain (3R)-3-hydroxyacyl-CoA + NADP+ <=> Very-long-chain 3-oxoacyl-CoA + NADPH + H+ (R10826, EC 1.1.1.330). Catalysed by 17beta-estradiol 17-dehydrogenase / very-long-chain 3-oxoacyl-CoA reductase: Hsd17b12 (117704201).
  Very-long-chain (3R)-3-hydroxyacyl-CoA => Very-long-chain trans-2,3-dehydroacyl-CoA. Very-long-chain (3R)-3-hydroxyacyl-CoA <=> Very-long-chain trans-2,3-dehydroacyl-CoA + H2O (R10827, EC 4.2.1.134). Catalysed by very-long-chain (3R)-3-hydroxyacyl-CoA dehydratase: Hacd3 (117698988), Hacd4 (117709560), Hacd1 (117713835), Hacd2 (117717910), Hacd3 (143439414).
  Very-long-chain trans-2,3-dehydroacyl-CoA => Long-chain acyl-CoA. Very-long-chain acyl-CoA + NADP+ <=> Very-long-chain trans-2,3-dehydroacyl-CoA + NADPH + H+ (R10828, EC 1.3.1.93). Catalysed by very-long-chain enoyl-CoA reductase: Tecr (117723040).
  Long-chain acyl-CoA => Long-chain fatty acid. Long-chain acyl-CoA + H2O <=> Long-chain fatty acid + CoA (R09450, EC 3.1.2.2). Catalysed by acyl-coenzyme A thioesterase 1/2/4: 143436987, 143436990, Acot4, 143436994, 143436995; acyl-coenzyme A thioesterase THEM4: Them4 (117707011); acyl-coenzyme A thioesterase 7: Acot7; acyl-coenzyme A thioesterase THEM5: Them5 (117707107); acyl-coenzyme A thioesterase MBLAC2: Mblac2 (117700599), Mblac2 (143440356).

Modules complete in this genome:
  Fatty acid elongation in endoplasmic reticulum (M00415)
  Fatty acid elongation in mitochondria (M00085)
